# Two-component system - Christensenella minuta
KEGG pathway cmiu02020
Organism: Christensenella minuta (Prokaryotes > Bacteria > Clostridia > Christensenella)
Projected from a reference pathway through KEGG orthologs, so not all of it need apply to this organism.
Class: Environmental Information Processing > Signal transduction

[Interactions and regulation (reference wiring, genes placed by orthology)]
- Orthophosphate is linked to B1H56_02635 [phoR] (relation type not given).
- B1H56_02635 [phoR] activates B1H56_02630 [phoB1] by phosphorylation.
- Potassium cation activates B1H56_11590 [kdpD]/B1H56_11595 [kdpD].
- B1H56_11590 [kdpD]/B1H56_11595 [kdpD] activates B1H56_11600 [kdpE] by phosphorylation.
- B1H56_11600 [kdpE] induces expression of B1H56_11575 [kdpA], kdpB and B1H56_11585 [kdpC].
- rpoN induces expression of B1H56_00570 [pilA].
- B1H56_01220 [yesM] group (B1H56_01220 [yesM], B1H56_07330 [yesM], B1H56_13140 [yesM], B1H56_13230 [yesM], B1H56_13830 [yesM]) activates B1H56_01215 [yesN] group (B1H56_01215 [yesN], B1H56_07335 [yesN], B1H56_07600 [yesN], B1H56_09775 [yesN], B1H56_13145 [yesN], B1H56_13235 [yesN], B1H56_13840 [yesN]) by phosphorylation.

[Genes]
- B1H56_02635: PAS domain-containing protein [K07636; EC 2.7.13.3]
- B1H56_02630: DNA-binding response regulator [K07658]
- B1H56_02605: phosphate ABC transporter substrate-binding protein [K02040]
- B1H56_00095: PDZ domain-containing protein [K04771; EC 3.4.21.107]
- B1H56_07565: PDZ domain-containing protein [K04771; EC 3.4.21.107]
- B1H56_11590: sensor histidine kinase KdpD [K07646; EC 2.7.13.3]
- B1H56_11595: DUF4118 domain-containing protein [K07646; EC 2.7.13.3]
- B1H56_11600: DNA-binding response regulator [K07667]
- B1H56_11575: potassium-transporting ATPase subunit KdpA [K01546]
- kdpB (B1H56_11580): K(+)-transporting ATPase subunit B [K01547; EC 7.2.2.6]
- B1H56_11585: potassium-transporting ATPase subunit KdpC [K01548]
- B1H56_03120: DNA-binding response regulator [K07775]
- B1H56_03760: DNA-binding response regulator [K07775]
- B1H56_07620: DNA-binding response regulator [K07775]
- B1H56_11190: chromosomal replication initiator protein DnaA [K02313]
- B1H56_00850: D-alanyl-D-alanine carboxypeptidase family protein [K07260; EC 3.4.17.14]
- B1H56_03500: hypothetical protein [K07699]
- spo0A (B1H56_12405): sporulation transcription factor Spo0A [K07699]
- B1H56_03605: NAD-dependent malic enzyme [K00027; EC 1.1.1.38]
- B1H56_07700: MFS transporter [K08177]
- B1H56_02015: glutamine synthetase type III [K01915; EC 6.3.1.2]
- glnA (B1H56_14050): type I glutamate--ammonia ligase [K01915; EC 6.3.1.2]
- B1H56_13345: CoA transferase subunit A [K01034; EC 2.8.3.8, 2.8.3.9]
- B1H56_13350: CoA transferase subunit B [K01035; EC 2.8.3.8, 2.8.3.9]
- B1H56_13360: acetyl-CoA C-acetyltransferase [K00626; EC 2.3.1.9]
- B1H56_13810: acetyl-CoA C-acyltransferase [K00626; EC 2.3.1.9]
- rpoN (B1H56_01440): RNA polymerase sigma-54 factor [K03092]
- B1H56_00570: prepilin-type N-terminal cleavage/methylation domain-containing protein [K02650]
- B1H56_01220: hypothetical protein [K07718; EC 2.7.13.3]
- B1H56_07330: sensor histidine kinase [K07718; EC 2.7.13.3]
- B1H56_13140: sensor histidine kinase [K07718; EC 2.7.13.3]
- B1H56_13230: sensor histidine kinase [K07718; EC 2.7.13.3]
- B1H56_13830: sensor histidine kinase [K07718; EC 2.7.13.3]
- B1H56_01215: hypothetical protein [K07720]
- B1H56_07335: DNA-binding response regulator [K07720]
- B1H56_07600: DNA-binding response regulator [K07720]
- B1H56_09775: hypothetical protein [K07720]
- B1H56_13145: DNA-binding response regulator [K07720]
- B1H56_13235: DNA-binding response regulator [K07720]
- B1H56_13840: DNA-binding response regulator [K07720]
- B1H56_01075: UDP-N-acetylglucosamine 2-epimerase (non-hydrolyzing) [K01791; EC 5.1.3.14]
